A KEGG organism pathway
Organism: Anaerobutyricum hallii (Prokaryotes > Bacteria > Clostridia > Anaerobutyricum)
Derived from the reference map by orthology, which does not show that the pathway is active here.

## Genes
EHLA_2916: DNA-directed RNA polymerase [K03043; EC 2.7.7.6]
EHLA_2915: DNA-directed RNA polymerase [K03046; EC 2.7.7.6]
EHLA_2782: DNA-directed RNA polymerase [K03040; EC 2.7.7.6]
EHLA_0619: DNA-directed RNA polymerase [K03060; EC 2.7.7.6]

Name of this pathway: RNA polymerase - Anaerobutyricum hallii
KEGG pathway ehl03020
Class: Genetic Information Processing > Transcription
